One subsystem of Gut microbiome atlas model msp_0769, a genome-scale metabolic model of Agathobaculum butyriciproducens (metagenomic species pangenome msp_0769): 4 reactions.
The model file names no subsystems; reactions are grouped by the subsystem or pathway that their identifiers have in BiGG, VMH, KEGG or MetaCyc, so a group may be only a fragment of its pathway.

1. D-Fructose-6-phosphate D-erythrose-4-phosphate-lyase, EC 4.1.2.9, 4.1.2.22
   Phosphate + H+ + D-fructose-6-phosphate -> H2O + Acetylphosphate + D-Erythrose4-phosphate  (cytosol)

2. D-Fructose 6-phosphate:D-glyceraldehyde-3-phosphate glycolaldehyde, EC 2.2.1.1
   D-fructose-6-phosphate + Glyceraldehyde3-phosphate <-> D-Xylulose5-phosphate + D-Erythrose4-phosphate  (cytosol)

3. Sedoheptulose 1,7-bisphosphate D-glyceraldehyde-3-phosphate-lyase, EC 4.1.2.13
   Sedoheptulose 1,7-bisphosphate <-> Glycerone-phosphate + D-Erythrose4-phosphate  (cytosol)

4. ATP:sedoheptulose 7-phosphate, EC 2.7.1.14
   ATP + Volemulose -> ADP + Sedoheptulose7-phosphate  (cytosol)

Subsystem: Carbon fixation in photosynthetic organisms